IMP biosynthesis via de novo pathway in Pseudohongiella spirulinae

Class: Purine metabolism. Proteins placed by automatic annotation (unreviewed entries).

Sub-pathway: IMP from 5-formamido-1-(5-phospho-D-ribosyl)imidazole-4-carboxamide
Step 1 of 1: IMP cyclohydrolase (EC 3.5.4.10); phosphoribosylaminoimidazolecarboxamide formyltransferase (EC 2.1.2.3). Genes: purH (PS2015_506, A0A0S2KA79)
  IMP + H2O = 5-formamido-1-(5-phospho-D-ribosyl)imidazole-4-carboxamide [RHEA:18445]
  (6R)-10-formyltetrahydrofolate + 5-amino-1-(5-phospho-beta-D-ribosyl)imidazole-4-carboxamide = 5-formamido-1-(5-phospho-D-ribosyl)imidazole-4-carboxamide + (6S)-5,6,7,8-tetrahydrofolate [RHEA:22192]

Sub-pathway: N(1)-(5-phospho-D-ribosyl)glycinamide from 5-phospho-alpha-D-ribose 1-diphosphate
Step 1 of 2: amidophosphoribosyltransferase (EC 2.4.2.14). Genes: purF (PS2015_1844, A0A0S2KDU7)
  5-phospho-beta-D-ribosylamine + L-glutamate + diphosphate = 5-phospho-alpha-D-ribose 1-diphosphate + L-glutamine + H2O [RHEA:14905]
Step 2 of 2: phosphoribosylamine--glycine ligase (EC 6.3.4.13). Genes: purD (PS2015_505, A0A0S2KA28)
  5-phospho-beta-D-ribosylamine + glycine + ATP = N(1)-(5-phospho-beta-D-ribosyl)glycinamide + ADP + phosphate + H(+) [RHEA:17453]

Sub-pathway: N(2)-formyl-N(1)-(5-phospho-D-ribosyl)glycinamide from N(1)-(5-phospho-D-ribosyl)glycinamide (10-formyl THF route)
Step 1 of 1: phosphoribosylglycinamide formyltransferase 1 (EC 2.1.2.2). Genes: purN (PS2015_1998, A0A0S2KF96)
  N(1)-(5-phospho-beta-D-ribosyl)glycinamide + (6R)-10-formyltetrahydrofolate = N(2)-formyl-N(1)-(5-phospho-beta-D-ribosyl)glycinamide + (6S)-5,6,7,8-tetrahydrofolate + H(+) [RHEA:15053]

Sub-pathway: N(2)-formyl-N(1)-(5-phospho-D-ribosyl)glycinamide from N(1)-(5-phospho-D-ribosyl)glycinamide (formate route)
Step 1 of 1: phosphoribosylglycinamide formyltransferase 2 (EC 6.3.1.21). Genes: purT (PS2015_1320, A0A0S2KCE5)
  N(1)-(5-phospho-beta-D-ribosyl)glycinamide + formate + ATP = N(2)-formyl-N(1)-(5-phospho-beta-D-ribosyl)glycinamide + ADP + phosphate + H(+) [RHEA:24829]

Sub-pathway: 5-amino-1-(5-phospho-D-ribosyl)imidazole from N(2)-formyl-N(1)-(5-phospho-D-ribosyl)glycinamide
Step 1 of 2: phosphoribosylformylglycinamidine synthase (EC 6.3.5.3). Genes: purL (PS2015_1230, A0A0S2KC40)
  N(2)-formyl-N(1)-(5-phospho-beta-D-ribosyl)glycinamide + L-glutamine + ATP + H2O = 2-formamido-N(1)-(5-O-phospho-beta-D-ribosyl)acetamidine + L-glutamate + ADP + phosphate + H(+) [RHEA:17129]
Step 2 of 2: phosphoribosylformylglycinamidine cyclo-ligase (EC 6.3.3.1). Genes: purM (PS2015_1997, A0A0S2KEV1)
  2-formamido-N(1)-(5-O-phospho-beta-D-ribosyl)acetamidine + ATP = 5-amino-1-(5-phospho-beta-D-ribosyl)imidazole + ADP + phosphate + H(+) [RHEA:23032]

Sub-pathway: 5-amino-1-(5-phospho-D-ribosyl)imidazole-4-carboxylate from 5-amino-1-(5-phospho-D-ribosyl)imidazole (N5-CAIR route)
Step 1 of 2: 5-(carboxyamino)imidazole ribonucleotide synthase (EC 6.3.4.18). Genes: purK (PS2015_2260, A0A0S2KFZ6)
  5-amino-1-(5-phospho-beta-D-ribosyl)imidazole + hydrogencarbonate + ATP = 5-carboxyamino-1-(5-phospho-D-ribosyl)imidazole + ADP + phosphate + 2 H(+) [RHEA:19317]
Step 2 of 2: 5-(carboxyamino)imidazole ribonucleotide mutase (EC 5.4.99.18). Genes: purE (PS2015_2261, A0A0S2KEZ4)
  5-carboxyamino-1-(5-phospho-D-ribosyl)imidazole + H(+) = 5-amino-1-(5-phospho-D-ribosyl)imidazole-4-carboxylate [RHEA:13193]

Sub-pathway: 5-amino-1-(5-phospho-D-ribosyl)imidazole-4-carboxamide from 5-amino-1-(5-phospho-D-ribosyl)imidazole-4-carboxylate
Step 1 of 2: phosphoribosylaminoimidazolesuccinocarboxamide synthase (EC 6.3.2.6). Genes: purC (PS2015_1549, A0A0S2KD15)
  5-amino-1-(5-phospho-D-ribosyl)imidazole-4-carboxylate + L-aspartate + ATP = (2S)-2-[5-amino-1-(5-phospho-beta-D-ribosyl)imidazole-4-carboxamido]succinate + ADP + phosphate + 2 H(+) [RHEA:22628]
Step 2 of 2: adenylosuccinate lyase (EC 4.3.2.2). Genes: PS2015_1570 (A0A0S2KD33)
  N(6)-(1,2-dicarboxyethyl)-AMP = fumarate + AMP [RHEA:16853]
  (2S)-2-[5-amino-1-(5-phospho-beta-D-ribosyl)imidazole-4-carboxamido]succinate = 5-amino-1-(5-phospho-beta-D-ribosyl)imidazole-4-carboxamide + fumarate [RHEA:23920]

Sub-pathway: formate from 10-formyl-5,6,7,8-tetrahydrofolate
Step 1 of 1: formyltetrahydrofolate deformylase (EC 3.5.1.10). Genes: purU (PS2015_2071, A0A0S2KEF2)
  (6R)-10-formyltetrahydrofolate + H2O = (6S)-5,6,7,8-tetrahydrofolate + formate + H(+) [RHEA:19833]
